# Glycolysis / Gluconeogenesis - Corynebacterium callunae
KEGG pathway ccn00010
Organism: Corynebacterium callunae (Prokaryotes > Bacteria > Actinomycetota > Corynebacterium)
Genes are placed on KEGG's reference pathway by orthology. The organism may not use every step.
Class: Metabolism > Carbohydrate metabolism

Glycolysis (Embden-Meyerhof pathway), glucose => pyruvate (module M00001, complete in this genome):
1. alpha-D-Glucose => alpha-D-Glucose 6-phosphate. ATP + alpha-D-Glucose <=> ADP + alpha-D-Glucose 6-phosphate (R01786, EC 2.7.1.2). Catalysed by glucokinase: H924_09210, H924_11145. Alternatively: Polyphosphate + alpha-D-Glucose <=> Polyphosphate + alpha-D-Glucose 6-phosphate (R02189, EC 2.7.1.63). Catalysed by polyphosphate glucokinase: H924_07990.
2. alpha-D-Glucose 6-phosphate <=> D-Fructose 6-phosphate (R13199, EC 5.3.1.9). Catalysed by glucose-6-phosphate isomerase: pgi (H924_04090).
3. D-Fructose 6-phosphate => D-Fructose 1,6-bisphosphate. ATP + D-Fructose 6-phosphate <=> ADP + D-Fructose 1,6-bisphosphate (R00756, EC 2.7.1.11). Catalysed by ATP-dependent phosphofructokinase / diphosphate-dependent phosphofructokinase: H924_05790.
4. D-Fructose 1,6-bisphosphate <=> Glycerone phosphate + D-Glyceraldehyde 3-phosphate (R01068, EC 4.1.2.13). Catalysed by fructose-bisphosphate aldolase, class II: H924_11675.
5. Glycerone phosphate <=> D-Glyceraldehyde 3-phosphate. D-Glyceraldehyde 3-phosphate <=> Glycerone phosphate (R01015, EC 5.3.1.1). Catalysed by triosephosphate isomerase (TIM): tpiA (H924_07500).
6. D-Glyceraldehyde 3-phosphate <=> 3-Phospho-D-glyceroyl phosphate. D-Glyceraldehyde 3-phosphate + Orthophosphate + NAD+ <=> 3-Phospho-D-glyceroyl phosphate + NADH + H+ (R01061, EC 1.2.1.12). Catalysed by glyceraldehyde 3-phosphate dehydrogenase (phosphorylating): H924_04460, H924_07510.
7. 3-Phospho-D-glyceroyl phosphate <=> 3-Phospho-D-glycerate. ATP + 3-Phospho-D-glycerate <=> ADP + 3-Phospho-D-glyceroyl phosphate (R01512, EC 2.7.2.3). Catalysed by phosphoglycerate kinase: pgk (H924_07505).
8. 3-Phospho-D-glycerate <=> 2-Phospho-D-glycerate. 2-Phospho-D-glycerate <=> 3-Phospho-D-glycerate (R01518, EC 5.4.2.11). Catalysed by 2,3-bisphosphoglycerate-dependent phosphoglycerate mutase: gpmA (H924_01755).
9. 2-Phospho-D-glycerate <=> Phosphoenolpyruvate. 2-Phospho-D-glycerate <=> Phosphoenolpyruvate + H2O (R00658, EC 4.2.1.11). Catalysed by enolase 1/2/3: eno (H924_04580).
10. Phosphoenolpyruvate => Pyruvate. ATP + Pyruvate <=> ADP + Phosphoenolpyruvate (R00200, EC 2.7.1.40). Catalysed by pyruvate kinase: H924_08780, H924_12285.

Gluconeogenesis, oxaloacetate => fructose-6P (module M00003, complete in this genome):
1. Oxaloacetate => Phosphoenolpyruvate. GTP + Oxaloacetate <=> GDP + Phosphoenolpyruvate + CO2 (R00431, EC 4.1.1.32). Catalysed by phosphoenolpyruvate carboxykinase (GTP): H924_12030. Alternatively: ITP + Oxaloacetate <=> IDP + Phosphoenolpyruvate + CO2 (R00726, EC 4.1.1.32). Catalysed by phosphoenolpyruvate carboxykinase (GTP): H924_12030.
2. Phosphoenolpyruvate <=> 2-Phospho-D-glycerate. Reaction R00658 (eno), as in step 9 of module M00001.
3. 2-Phospho-D-glycerate <=> 3-Phospho-D-glycerate. Reaction R01518 (gpmA), as in step 8 of module M00001.
4. 3-Phospho-D-glycerate <=> 3-Phospho-D-glyceroyl phosphate. Reaction R01512 (pgk), as in step 7 of module M00001.
5. 3-Phospho-D-glyceroyl phosphate <=> D-Glyceraldehyde 3-phosphate. Reaction R01061 (H924_04460, H924_07510), as in step 6 of module M00001.
6. D-Glyceraldehyde 3-phosphate <=> Glycerone phosphate. Reaction R01015 (tpiA), as in step 5 of module M00001.
7. Glycerone phosphate + D-Glyceraldehyde 3-phosphate <=> D-Fructose 1,6-bisphosphate. Reaction R01068 (H924_11675), as in step 4 of module M00001.
8. D-Fructose 1,6-bisphosphate => D-Fructose 6-phosphate. D-Fructose 1,6-bisphosphate + H2O <=> D-Fructose 6-phosphate + Orthophosphate (R00762, EC 3.1.3.11). Catalysed by fructose-1,6-bisphosphatase II: glpX (H924_04750).

Pyruvate oxidation, pyruvate => acetyl-CoA (module M00307, complete in this genome):
1. Pyruvate + Thiamin diphosphate => 2-(alpha-Hydroxyethyl)thiamine diphosphate. Pyruvate + Thiamin diphosphate <=> 2-(alpha-Hydroxyethyl)thiamine diphosphate + CO2 (R00014, EC 1.2.4.1). Catalysed by pyruvate dehydrogenase E1 component: aceE (H924_09455).
2. 2-(alpha-Hydroxyethyl)thiamine diphosphate + Enzyme N6-(lipoyl)lysine <=> [Dihydrolipoyllysine-residue acetyltransferase] S-acetyldihydrolipoyllysine + Thiamin diphosphate (R03270, EC 1.2.4.1). Catalysed by pyruvate dehydrogenase E1 component: aceE.
3. [Dihydrolipoyllysine-residue acetyltransferase] S-acetyldihydrolipoyllysine <=> Acetyl-CoA + Enzyme N6-(dihydrolipoyl)lysine. Acetyl-CoA + Enzyme N6-(dihydrolipoyl)lysine <=> CoA + [Dihydrolipoyllysine-residue acetyltransferase] S-acetyldihydrolipoyllysine (R02569, EC 2.3.1.12). Catalysed by pyruvate dehydrogenase E2 component (dihydrolipoyllysine-residue acetyltransferase): aceF (H924_09300).
Alternative to steps 1-3: Pyruvate => Acetyl-CoA. Pyruvate + CoA + NAD+ <=> Acetyl-CoA + CO2 + NADH + H+ (R00209, EC 1.2.1.104). Catalysed by pyruvate dehydrogenase E1 component: aceE; dihydrolipoyl dehydrogenase: H924_01610; pyruvate dehydrogenase E2 component (dihydrolipoyllysine-residue acetyltransferase): aceF.
4. Enzyme N6-(dihydrolipoyl)lysine <=> Enzyme N6-(lipoyl)lysine. Enzyme N6-(dihydrolipoyl)lysine + NAD+ <=> Enzyme N6-(lipoyl)lysine + NADH + H+ (R07618, EC 1.8.1.4). Catalysed by dihydrolipoyl dehydrogenase: H924_01610.

Further reactions:
beta-D-Glucose => beta-D-Glucose 6-phosphate. ATP + beta-D-Glucose <=> ADP + beta-D-Glucose 6-phosphate (R01600, EC 2.7.1.2). Catalysed by glucokinase: H924_09210, H924_11145.
beta-D-Glucose => beta-D-Glucose 6-phosphate. Polyphosphate + beta-D-Glucose <=> Polyphosphate + beta-D-Glucose 6-phosphate (R02187, EC 2.7.1.63). Catalysed by polyphosphate glucokinase: H924_07990.
alpha-D-Glucose 6-phosphate <=> beta-D-Glucose 6-phosphate (R02739, EC 5.1.3.15, 5.3.1.9). Catalysed by glucose-6-phosphate 1-epimerase: H924_09785; glucose-6-phosphate isomerase: pgi.
alpha-D-Glucose 6-phosphate <=> beta-D-Fructose 6-phosphate (R02740, EC 5.3.1.9). Catalysed by glucose-6-phosphate isomerase: pgi.
D-Fructose 6-phosphate <=> D-Fructose 1,6-bisphosphate. Diphosphate + D-Fructose 6-phosphate <=> Orthophosphate + D-Fructose 1,6-bisphosphate (R00764, EC 2.7.1.90). Catalysed by ATP-dependent phosphofructokinase / diphosphate-dependent phosphofructokinase: H924_05790.
Acetaldehyde <=> Acetate. Acetaldehyde + NADP+ + H2O <=> Acetate + NADPH + H+ (R00711, EC 1.2.1.-). Catalysed by aldehyde dehydrogenase: H924_11765.
(S)-Lactate <=> Pyruvate. (S)-Lactate + NAD+ <=> Pyruvate + NADH + H+ (R00703, EC 1.1.1.27). Catalysed by L-lactate dehydrogenase: ldh (H924_12290).
Ethanol <=> Acetaldehyde. Ethanol + NADP+ <=> Acetaldehyde + NADPH + H+ (R00746, EC 1.1.1.2). Catalysed by alcohol dehydrogenase (NADP+): H924_01430.
Ethanol <=> Acetaldehyde. Ethanol + NAD+ <=> Acetaldehyde + NADH + H+ (R00754, EC 1.1.1.1). Catalysed by alcohol dehydrogenase, propanol-preferring: H924_11795.
D-Glucose 1-phosphate <=> alpha-D-Glucose 6-phosphate (R00959, EC 5.4.2.2). Catalysed by phosphoglucomutase: H924_10675.
Salicin 6-phosphate => beta-D-Glucose 6-phosphate. Salicin 6-phosphate + H2O <=> Salicyl alcohol + beta-D-Glucose 6-phosphate (R05134, EC 3.2.1.86). Catalysed by 6-phospho-beta-glucosidase: H924_11360, H924_11925.
Arbutin 6-phosphate => beta-D-Glucose 6-phosphate. Arbutin 6-phosphate + H2O <=> Hydroquinone + beta-D-Glucose 6-phosphate (R05133, EC 3.2.1.86). Catalysed by 6-phospho-beta-glucosidase: H924_11360, H924_11925.

Modules complete in this genome:
Glycolysis, core module involving three-carbon compounds (M00002)
Gluconeogenesis, oxaloacetate => fructose-6P (M00003)
Glycolysis (Embden-Meyerhof pathway), glucose => pyruvate (M00001)
Pyruvate oxidation, pyruvate => acetyl-CoA (M00307)
